Organism: Dechloromonas denitrificans. Proteins placed by automatic annotation (unreviewed entries).

Member: tRNA (guanine(46)-N(7))-methyltransferase (EC 2.1.1.33). Genes: trmB (AT959_19590, A0A133XDM5)
  guanosine(46) in tRNA + S-adenosyl-L-methionine = N(7)-methylguanosine(46) in tRNA + S-adenosyl-L-homocysteine [RHEA:42708]

Pathway: N(7)-methylguanine-tRNA biosynthesis (trna modification) in Dechloromonas denitrificans.
